Organism: Croceicoccus marinus. Proteins placed by automatic annotation (unreviewed entries).

Member: cellulose synthase (UDP-forming) (EC 2.4.1.12). Genes: A9D14_15505 (A0A1Z1FGD9)
  [(1->4)-beta-D-glucosyl](n) + UDP-alpha-D-glucose = [(1->4)-beta-D-glucosyl](n+1) + UDP + H(+) [RHEA:19929]
Other members. Genes: A9D14_15500 (A0A1Z1FGA7)

Pathway: bacterial cellulose biosynthesis (glycan metabolism) in Croceicoccus marinus.
